Organism: Eragrostis curvula
Source: MapMan bin assignment (PLAZA 5.0)

Genes assigned to this bin (1):
- EJB05_07868

MapMan bin: RNA processing > organelle machinery > RNA modification > tRNA modification > MnmA pathway > tRNA thiouridylase
Identifier: 16.11.3.1.1.1
Parent bin: RNA processing > organelle machinery > RNA modification > tRNA modification > MnmA pathway
